Organism: Solilutibacter oculi. Proteins placed by automatic annotation (unreviewed entries).

Sub-pathway: GDP-alpha-D-mannose from alpha-D-mannose 1-phosphate (GTP route)
Step 1 of 1: mannose-1-phosphate guanylyltransferase (EC 2.7.7.13). Genes: DCD74_04500 (A0A344J4U6), DCD74_08475 (A0A344J6Q9)
  alpha-D-mannose 1-phosphate + GTP + H(+) = GDP-alpha-D-mannose + diphosphate [RHEA:15229]

Pathway: GDP-alpha-D-mannose biosynthesis (nucleotide-sugar biosynthesis) in Solilutibacter oculi.
